Organism: Chenopodium quinoa
Source: MapMan bin assignment (PLAZA 5.0)

Genes assigned to this bin (2):
- AUR62037894
- AUR62033601

MapMan bin: Lipid metabolism > lipid A biosynthesis > 3-deoxy-D-manno-octulosonic acid (Kdo) transferase (KdtA)
Identifier: 5.6.6
Parent bin: Lipid metabolism > lipid A biosynthesis
